MapMan bin: RNA processing > pre-mRNA splicing > U2-type-intron-specific major spliceosome > U2 small nuclear ribonucleoprotein particle (snRNP) > U2AF pre-RNA splicing auxiliary factor heterodimer > large subunit U2AF2/U2AF65
Species: Salvia bowleyana
Database: MapMan bin assignment (PLAZA 5.0)
Identifier: 16.2.1.2.11.2
Parent bin: RNA processing > pre-mRNA splicing > U2-type-intron-specific major spliceosome > U2 small nuclear ribonucleoprotein particle (snRNP) > U2AF pre-RNA splicing auxiliary factor heterodimer

Genes assigned to this bin (2):
- SalBow7G1257
- SalBow6G6051
